Hopanoid biosynthesis in Rosistilla ulvae

Class: Secondary metabolite biosynthesis. Proteins placed by automatic annotation (unreviewed entries).

Other members. Genes: EC9_12980 (A0A517LWY4), shc (EC9_51680, A0A517M7T9)
